A KEGG organism pathway
Organism: Paramixta manurensis (Prokaryotes > Bacteria > Enterobacteria > Paramixta)
Genes are placed on KEGG's reference pathway by orthology. The organism may not use every step.

## Reactions
* 5-Carboxy-2-pentenoyl-CoA => (3S)-3-Hydroxyadipyl-CoA. 5-Carboxy-2-pentenoyl-CoA + H2O <=> (3S)-3-Hydroxyadipyl-CoA (R06942, EC 4.2.1.17). Catalysed by 3-hydroxyacyl-CoA dehydrogenase / enoyl-CoA hydratase / 3-hydroxybutyryl-CoA epimerase: PMPD1_3059; 3-hydroxyacyl-CoA dehydrogenase / enoyl-CoA hydratase / 3-hydroxybutyryl-CoA epimerase / enoyl-CoA isomerase: PMPD1_4214.
* (3S)-3-Hydroxyadipyl-CoA => 3-Oxoadipyl-CoA. (3S)-3-Hydroxyadipyl-CoA + NAD+ <=> 3-Oxoadipyl-CoA + NADH + H+ (R06941, EC 1.1.1.35). Catalysed by 3-hydroxyacyl-CoA dehydrogenase / enoyl-CoA hydratase / 3-hydroxybutyryl-CoA epimerase: PMPD1_3059; 3-hydroxyacyl-CoA dehydrogenase / enoyl-CoA hydratase / 3-hydroxybutyryl-CoA epimerase / enoyl-CoA isomerase: PMPD1_4214.

The pathway described above: Caprolactam degradation - Paramixta manurensis
KEGG pathway pmak00930
Class: Metabolism > Xenobiotics biodegradation and metabolism
